# LOC103839535 targets (part 2 of 2)

Organism: Brassica rapa
Source: PlantRegMap
Method: promoter motif matches that lie in conserved elements or pass the FunTFBS conservation filter

Targets with a motif in a conserved element, continued:
LOC103846377, LOC103859327, LOC103868816, LOC103854684, LOC103869374, LOC103856761, LOC103850857, LOC103847227, LOC103858565, LOC103844582, LOC103840010, LOC103853469, LOC103863428, LOC103855058, LOC103857198, LOC103861077, LOC103834925, LOC103830126, LOC103847264, LOC103830817, LOC103839009, LOC103843674, LOC103871882, LOC103831597, LOC103840067,
LOC103872332, LOC103871797, LOC103870465, LOC103839604, LOC103854992, LOC103837509, LOC103872950, LOC103866872, LOC103868279, LOC103845817, LOC103828187, LOC103844033, LOC103874147, LOC103832220, LOC103844019, LOC103872195, LOC103853527, LOC103843649, LOC103827753, LOC103858446, LOC103873735, LOC103863603, LOC103846948, LOC103837142, LOC103844332,
LOC103830654, LOC103873141, LOC103872715, LOC103870083, LOC103856513, LOC103853240, LOC103830766, LOC103847362, LOC103834824, LOC103835057, LOC103872580, LOC103863157, LOC103861246, LOC103869049, LOC103850981, LOC103854347, LOC103830832, LOC103832384, LOC103841843, LOC103868558, LOC103836282, LOC103842177, LOC103834532, LOC103837051, LOC103871373,
LOC103851096, LOC103873023, LOC103860154, LOC103833482, LOC103859895, LOC103860007, LOC103865428, LOC103850744, LOC103856869, LOC103872338, LOC103846293, LOC103870675, LOC103849145, LOC103850961, LOC103866875, LOC103866981, LOC103836703, LOC103852053, LOC103850112, LOC103874631, LOC103860804, LOC103850572, LOC103847173, LOC103848914, LOC103840607,
LOC103863898, LOC103871621, LOC103835536, LOC103856142, LOC103835673, LOC103853752, LOC103832375, LOC103855845, LOC103830872, LOC103871885, LOC103867060, TRNAP-UGG, LOC103847558, LOC103853303, LOC103843375, LOC103842542, LOC103832353, LOC103839189, LOC103845095, LOC103851524, LOC103836898, LOC103874902, LOC103861234, LOC103860746, LOC103835373,
LOC103831803, LOC103848745, LOC103854863, LOC103831993, LOC103848908, LOC103855039, LOC103846334, LOC103864465, LOC103841706, LOC103867395, LOC103868618, LOC103854186, LOC103844259, LOC103865991, LOC103867900, LOC103854781, LOC103841694, TRNAC-GCA, LOC103837971, LOC103840437, LOC103867702, LOC103849153, LOC103847968, LOC103865199, LOC103835303,
LOC103843266, LOC103870104, LOC103857884, LOC103836051, LOC103841361, LOC103867456, LOC103828547, LOC103833900, LOC103873938, LOC103853422, LOC103863405, LOC103850584, LOC103833011, LOC103867711, LOC103836876, LOC103850800, LOC103869122, LOC103834721, LOC103848811, LOC103859174, LOC103833400, LOC103845617, LOC103850054, LOC103864713, LOC103847214,
LOC103865630, LOC103857243, LOC103835103, LOC103862719, LOC103842899, LOC103851606, LOC103856643, LOC103846902, LOC103836085, LOC103833528, LOC103846601, LOC103847133, LOC103832115, LOC103833171, LOC103859547, LOC103866774, LOC103835694, LOC103842303, LOC103849191, LOC103870986, LOC103828434, LOC103828096, LOC103864545, LOC103865678, LOC103837253,
LOC103855380, LOC103869699, LOC103843654, LOC103862019, LOC103839578, LOC103873294, LOC103842254, LOC103838548, LOC103872472, LOC103875226, LOC103846891, LOC103834209, LOC103831299, LOC103832461, LOC103866018, LOC103859086, LOC103852725, LOC103848055, LOC103832929, LOC103838164, LOC103846760, LOC103837606, LOC103859417, LOC103872315, LOC103841053,
LOC103853083, LOC103850359, LOC103832713, LOC103854334, LOC103832225, LOC103871434, LOC103835209, LOC103842445, LOC103855586, LOC103865746, LOC103846443, LOC103874909, LOC103837974, LOC103864015, LOC103859328, LOC103859388, LOC103859409, LOC103866935, LOC103842112, LOC103875055, LOC103862165, LOC103862885, LOC103839055, LOC103867402, LOC103838238,
LOC103858112, LOC103832839, LOC103842211, LOC103856985, LOC103848478, LOC103831753, LOC103851333, LOC103851208, LOC103844080, LOC103866399, LOC103830344, LOC103875244, LOC103867103, LOC103867765, LOC103863315, LOC103864431, LOC103870706, LOC103847942, LOC103868757, LOC103843815, LOC103872511, LOC103836465, LOC103858136, LOC103873743, LOC103844400,
LOC103856579, LOC103865723, LOC103860637, LOC103843854, LOC103836697, LOC103849665, LOC103852010, LOC103855882, LOC103839644, LOC103831687, LOC103854060, LOC103864032, LOC103858684, LOC103855275, LOC103850651, LOC103869955, LOC103854634, LOC103848069, LOC103860660, LOC103836490, LOC103872434, LOC103865327, LOC103830755, LOC103874025, LOC103830661,
LOC103851210, LOC103864199, LOC103864263, LOC103874226, LOC103862112, LOC103847123, LOC103827950, LOC103867665, LOC103842904, LOC103845888, LOC103870808, LOC103875460, LOC103842850, LOC103835167, LOC103831923, LOC103851047, LOC103844064, LOC103832474, LOC103828565, LOC103863944, LOC103849710, LOC103867058, LOC103866208, LOC103834005, LOC103854362,
LOC103842499, LOC103833187, LOC103842167, LOC103830504, LOC103873755, LOC103856750, LOC103841570, LOC103837936, LOC103866642, LOC103845252, LOC103827555, LOC103850953, LOC103858135, LOC103828093, LOC103851799, LOC103855518, LOC103868179, LOC103839815, LOC103871093, LOC103859466, LOC103841070, LOC103839533, LOC103846080, LOC103861469, LOC103833420,
LOC103835923, LOC103853481, LOC103875220, LOC103844556, LOC103843771, LOC103830527, LOC103840034, LOC103842906, LOC103850078, LOC103850158, LOC103871539, LOC103836416, LOC103859616, LOC103841749, LOC103832766, LOC103854436, LOC103850105, LOC103850708, LOC103863853, LOC103828504, LOC103842117, LOC103855445, TRNAG-CCC, LOC103838223, LOC103844488,
LOC103866694, LOC103867960, LOC103855407, LOC103836249, LOC103837155, LOC103871408, LOC103847290, LOC103831756, LOC103866272, LOC103831181, LOC103865740, LOC103870666, LOC103864253, LOC103871554, LOC103855654, LOC103851121, LOC103873281, LOC103844162, LOC103859116, LOC103867179, LOC103829022, LOC103861952, LOC103829200, LOC103829668, TRNAT-CGU,
LOC103866464, LOC103829334, LOC103847462, LOC103865964, LOC103846702, LOC103870835, LOC103831342, LOC103831409, LOC103859770, LOC103850293, LOC103839760, LOC103849909, LOC103852343, LOC103856715, LOC103858066, LOC103869941, LOC103835172, LOC103843805, LOC103832063, LOC103865917, LOC103855502, LOC103853626, LOC103838069, LOC103850610, LOC103831469,
LOC103843707, LOC103846495, LOC103841367, LOC103870308, LOC103827597, LOC103857686, LOC103850285, LOC103857077, LOC103846757, LOC103834112, LOC103856835, LOC103875259, LOC103852049, LOC103869694, LOC103860037, LOC103831019, TRNAY-GUA, LOC103859195, LOC103870581, LOC103865484, LOC103864873, LOC103844699, LOC103853351, LOC103873727, LOC103843051,
TRNAE-UUC, LOC103852971, LOC103836599, LOC103846403, LOC103858552, LOC103830987, LOC103857624, LOC103860234, LOC103848166, LOC103851859, LOC103871655, LOC103852714, LOC103843591, LOC103846753, LOC103830543, LOC103867378, LOC103850792, LOC103841159, LOC103875430, LOC103845930, LOC103845721, LOC103850676, LOC103872390, LOC103874579, LOC103846360,
LOC103861245, LOC103833903, LOC103866420, LOC103871585, LOC103853790, LOC103839436, LOC103851720, LOC103852973, LOC103829524, LOC103854713, LOC103832073, LOC103855817, LOC103859419, LOC103866030, LOC103855135, LOC103841612, LOC103849211, LOC103843783, LOC103837868, LOC103871813, LOC103847268, LOC103838606, LOC103844845, LOC103829810, LOC103840178,
LOC103861247, LOC103844015, TRNAT-UGU, LOC103831699, LOC103873761, LOC103861456, LOC103855867, LOC103830941, LOC103837742, LOC103872035, LOC103858863, LOC103866118, LOC103827664, LOC103858996, LOC103837602, LOC103864665, LOC103846400, LOC103842223, LOC103832216, LOC103844258, LOC103849071, LOC103837776, LOC103870293, LOC103870037, LOC103865336,
LOC103859047, LOC103841639, LOC103862411, LOC103849864, LOC103829151, LOC103850779, LOC103845425, LOC103859101, LOC103832595, LOC103846475, LOC103865611, LOC103842129, LOC103843447, LOC103849989, LOC103831986, LOC103846643, LOC103835740, LOC103837016, LOC103830759, LOC103831881, LOC103864088, LOC103828556, LOC103866607, LOC103857659, LOC103875247,
LOC103865704, LOC103853034, LOC103858883, LOC103834492, LOC103870297, LOC103829841, LOC103843752, LOC103836609, LOC103872473, LOC103865113, LOC103860488, LOC103850780, LOC103866360, LOC103865438, LOC103851184, LOC103847069, LOC103875342, LOC103830695, LOC103860319, LOC103827638, LOC103859542, LOC103837405, LOC103840453, LOC103841058, LOC103844040,
LOC103833190, LOC103847585, LOC103831863, LOC103851133, LOC103870778, LOC103841160, LOC103855214, LOC103836630, LOC103829038, LOC103850699, LOC103847168, LOC103859142, LOC103836892, LOC103854005, LOC103854447, LOC103861866, LOC103855172, LOC103865160, LOC103847181, LOC103845241, LOC103847272, LOC103870586, LOC103845235, LOC103856033, LOC103871750,
LOC103835853, LOC103867272, LOC103845415, LOC103867114, LOC103862770, LOC103860553, LOC103832970, LOC103848816, LOC103854922, LOC103871991, LOC103840678, LOC103839176, LOC103866772, LOC103829085, LOC103863270, LOC103860617, LOC103841579, LOC103859799, LOC103844636, LOC103873803, LOC103859721, LOC103872745, LOC103856871, LOC103829195, LOC103833938,
LOC103841232, LOC103869567, LOC103872709, LOC103842355, LOC103831067, LOC103859959, LOC103873835, LOC103832557, LOC103831793, LOC103866285, LOC103869412, LOC103862248, LOC103851214, LOC103845623, LOC103857890, LOC103837007, LOC103858900, LOC103845418, LOC103834528, LOC103875031, LOC103851788, LOC103857406, LOC103866792, LOC103830329, LOC103868049,
LOC103846452, LOC103828051, LOC103865064, LOC103870633, LOC103870533, LOC103856080, LOC103847121, LOC103829546, LOC103828577, LOC103831004, LOC103849661, LOC103873295, LOC103873014, LOC103857063, LOC103860950, LOC103830764, LOC103864093, LOC103846499, LOC103855707, LOC103843177, LOC103871838, LOC103872591, LOC103871384, LOC103845672, LOC103865588,
LOC103837871, LOC103864859, LOC103858885, LOC103835104, LOC103862037, LOC103839043, LOC103841150, LOC103840033, LOC103857472, LOC103871109, LOC103859102, LOC103837176, LOC103842098, LOC103846822, LOC103855636, LOC103860512, LOC103860073, LOC103862145, LOC103864288, LOC103852551, LOC103847353, LOC103840913, LOC103848356, LOC103861583, LOC103870046,
LOC103862101, LOC103859834, LOC103829606, LOC103832165, LOC103856304, LOC103865855, LOC103840782, LOC103865591, LOC103838340, LOC103831693, LOC103857185, LOC103834935, LOC103863427, LOC103869377, LOC103863629, LOC103836910, LOC103835474, LOC103866869, LOC103837669, LOC103862163, LOC103847139, LOC103866429, LOC103863124, LOC103846211, LOC103854633,
LOC103836284, LOC103853877, LOC103857607, LOC103830834, LOC103873992, LOC103828109, LOC103829143, LOC103862536, LOC103867816, LOC103833050, LOC103850074, LOC103841699, LOC103864484, LOC103872571, LOC103850402, LOC103854470, LOC103832016, LOC103844320, LOC103832181, LOC103871591, LOC103864265, LOC103859286, TRNAL-CAG, LOC103872468, LOC103840996,
LOC103839813, LOC103840994, LOC103854473, LOC103837581, LOC103832873, LOC103856434, LOC103859958, LOC103852749, LOC103841125, LOC103841764, LOC103859752, LOC103861891, LOC103850236, LOC103829139, LOC103870207, LOC103864356, LOC103846975, LOC103857484, LOC103831212, LOC103873957, LOC103872273, LOC103834111, LOC103854324, LOC103827542, LOC103831595,
TRNAE-CUC, LOC103870842, LOC103864256, LOC103858840, LOC103832540, LOC103873043, LOC103869555, LOC103839367, LOC103857555, LOC103829960, LOC103845765, LOC103859846, LOC103847043, LOC103837839, LOC103874464, LOC103847286, LOC103857597, LOC103847368, LOC103827837, LOC103851526, LOC103874210, LOC103859057, LOC103842317, LOC103867174, LOC103866241,
LOC103836440, LOC103851301, LOC103828555, LOC103862122, LOC103865481, LOC103836607, LOC103859554, LOC103829277, LOC103858246, LOC103842575, LOC103830172, LOC103851432, LOC103870468, LOC103873839, LOC103862717, LOC103855152, LOC103866495, LOC103861075, TRNAS-AGA, LOC103862233, LOC103848765, LOC103861040, LOC103836045, LOC103839903, LOC103869950,
LOC103834192, LOC103836938, LOC103833787, LOC103853830, LOC103861482, LOC103850348, LOC103855624, LOC103864030, LOC103860158, LOC103850836, LOC103841507, LOC103858343, TRNAF-GAA, LOC103855258, LOC103870195, LOC103834093, LOC103841613, LOC103845307, LOC103839539, LOC103834191, LOC103871480, LOC103870481, LOC103854137, LOC103865559, LOC103871564,
LOC103867393, LOC103845766, LOC103866103, LOC103866496, LOC103860878, LOC103837672, LOC103848933, LOC103855595, LOC103833745, LOC103871282, LOC103828453, LOC103846309, LOC103832441, LOC103249142, LOC103864168, LOC103841437, LOC103844401, LOC103866559, LOC103843987, LOC103854560, LOC103835147, LOC103839762, LOC103832397, LOC103846523, LOC103829081,
LOC103854213, LOC103852792, LOC103871886, LOC103862100, LOC103836789, LOC103833979, LOC103872305, LOC103836565, LOC103857393, LOC103846943, LOC103836718, LOC103859307, LOC103843827, LOC103840061, LOC103870196, LOC103846914, LOC103835029, LOC103852060, LOC103862927, LOC103842498, LOC103841784, LOC103828794, LOC103850040, LOC103841222, LOC103846898,
LOC103855456, LOC103850299, LOC103861770, LOC103846374, LOC103854349, LOC103859109, LOC103847090, LOC103865835, LOC103832915, LOC103837434, LOC103844239, LOC103844391, LOC103859869, LOC103838515, LOC103840487, LOC103866480, LOC103831211, LOC103847086, LOC103858512, LOC103870976, LOC103867182, LOC103871371, LOC103867329, LOC103841705, LOC103850318,
LOC103871590, LOC103842571, LOC103843811, LOC103836854, LOC103871983, LOC103851069, LOC103870456, LOC103836044, LOC103849642, LOC103865722, LOC103851137, LOC103870837, LOC103846468, LOC103869701, LOC103870262, LOC103851385, LOC103867358, LOC103852348, LOC103874418, LOC103847073, LOC103855950, LOC103859100, LOC103836719, LOC103837129, LOC103873560,
LOC103850180, LOC103830284, LOC103873979, LOC103846231, LOC103831094, LOC103868378, LOC103835367, LOC103837391, LOC103840165, LOC103837845, LOC103836054, LOC103868202, LOC103848511, LOC103864521, LOC103869601, LOC103828477, LOC103835288, LOC103867324, LOC103838115, LOC103851318, LOC103855880, LOC103840192, LOC103860749, LOC103854311, LOC103869530,
LOC103830281, LOC103873754, LOC103842584, LOC103863384, LOC103850412, LOC103846467, LOC103856249, LOC103847483, LOC103855085, LOC103855936, LOC103846977, LOC103850415, LOC103835413, LOC103860039, LOC103847167, LOC103844997, LOC103843672, LOC103859287, LOC103860924, LOC103864325, LOC103851009, LOC103847147, LOC103832015, LOC103865395, LOC103827515,
LOC103871618, LOC103837086, LOC103872635, LOC103865283, LOC103827991, LOC103827598, LOC103864699, LOC103843424, LOC103847541, LOC103873021, LOC103846735, LOC103844412, LOC103851996, LOC103862621, LOC103837852, LOC103832088, LOC103856497, LOC103841141, LOC103832342, LOC103856800, LOC103840406, LOC103850356, LOC103829075, LOC103842277, LOC103866931,
LOC103872843, TRNAI-AAU, LOC103834696, LOC103851427, LOC103847083, LOC103840209, LOC103834842, LOC103870240, LOC103845218, LOC103874046, LOC103851714, LOC103839144, LOC103847962, LOC103847690, LOC103866930, LOC103842212, LOC103840828, LOC103845181, LOC103859808, LOC103844873, LOC103840553, LOC103865411, LOC103836083, LOC103841734, LOC103828498,
LOC103859623, LOC103864119, LOC103864153, LOC103857012, LOC103870966, LOC103835335, LOC103828836, LOC103849612, LOC103855408, LOC103852543, LOC103833810, LOC103837904, LOC103872022, LOC103865709, LOC103873533, LOC103866680, LOC103870305, LOC103872679, LOC103838652, LOC103859302, LOC103874525, LOC103872938, LOC103833124, TRNASTOP-CUA, LOC103870540,
LOC103855344, LOC103859132, LOC103855136, LOC103870888, LOC103858053, LOC103847151, LOC103851867, LOC103865544, LOC103863425, LOC103859293, LOC103847184, LOC103830738, LOC103855195, LOC103843356, LOC103837442, LOC103844161, LOC103841233, LOC103839051, LOC103846520, LOC103840715, LOC103861911, LOC103831049, LOC103873910, LOC103865828, LOC103862267,
LOC103846734, LOC103829941, LOC103847250, LOC103872208, LOC103841977, LOC103854862, LOC103854469, LOC103866575, LOC103848014, LOC103861858, LOC103835101, LOC103862481, LOC103841689, LOC103865457, LOC103838138, LOC103858779, LOC103872806, LOC103846514, LOC103853789, LOC103850460, LOC103867968, LOC103862890, LOC103856053, LOC103841121, LOC103841366,
LOC103832014, LOC103864952, LOC103850909, LOC103874757, LOC103855763, LOC103850620, LOC103872403, LOC103854575, LOC103871741, LOC103873865, LOC103846641, LOC103851296, LOC103847001, LOC103874455, LOC103847088, LOC103866873, LOC103850602, LOC103855785, LOC103845461, LOC103830632, LOC103847576, LOC103875164, LOC103841057, LOC103834440, TRNAI-UAU,
LOC103842632, LOC103864154, LOC103866366, LOC103844014, LOC103863424, LOC103852638, LOC103855462, LOC103831575, LOC103851332, LOC103831631, LOC103857886, LOC103853027, LOC103869852, LOC103834945, LOC103843467, LOC103871589, LOC103858621, LOC103861071, LOC103842846, LOC103866532, LOC103857182, LOC103867307, LOC103832350, LOC103854015, LOC103828059,
LOC103858995, LOC103863507, LOC103841851, LOC103837601, LOC103858048, LOC103836514, LOC103875287, LOC103874539, LOC103841060, LOC103843464, LOC103839105, LOC103857241, LOC103855811, LOC103861535, LOC103862617, LOC103864160, LOC103842060, LOC103845772, LOC103871217, LOC103836512, LOC103851903, LOC103859653, LOC103827627, LOC103863131, LOC103832521,
LOC103874540, LOC103859089, LOC103866102, LOC103859759, LOC103843828, LOC103843638, LOC103868135, LOC103828172, LOC103871069, LOC103874907, LOC103861600, LOC103835693, TRNAL-AAG, LOC103844233, LOC103847414, LOC103868622, LOC103829368, LOC103869907, LOC103870011, LOC103869235, LOC103869816, LOC103873310, LOC103859085, LOC103847338, LOC103859044,
LOC103857480, LOC103851185, LOC103871151, LOC103864343, LOC103864740, LOC103866402, LOC103864788, LOC103846587, LOC103854940, LOC103858114, LOC103873407, LOC103866547, LOC103845250, LOC103862351, LOC103830261, LOC103872656, LOC103870302, LOC103865774, LOC103846968, LOC103858545, LOC103866654, LOC103846258, LOC103859288, LOC103850513, LOC103870829,
LOC103852869, LOC103860926, LOC103839688, LOC103831880, LOC103842855, LOC103860908, LOC103847420, LOC103841311, LOC103869396, LOC103854645, LOC103829517, LOC103870970, LOC103869595, LOC103847166, TRNAQ-CUG, TRNAV-UAC, LOC103869018, LOC103864105, LOC103862024, LOC103860826, LOC103871190, LOC103847190, LOC103854978, LOC103845035, LOC103847595,
LOC103859011, LOC103862891, LOC103872785, LOC103854779, LOC103873568, LOC103874144, LOC103831463, LOC103862970, LOC103874641, LOC103859267, LOC103838139, LOC103845416, LOC103829820, LOC103842255, LOC103833834, LOC103858540, LOC103832768, LOC103846305, LOC103834507, LOC103855425, LOC103828507, LOC103834622

Product: ethylene-responsive transcription factor 5
